Organism: Propioniciclava coleopterorum. Proteins placed by automatic annotation (unreviewed entries).

Sub-pathway: heme O from protoheme
Step 1 of 1: heme o synthase (EC 2.5.1.141). Genes: ctaB (G7070_12930, A0A6G7Y8J2)
  heme b + (2E,6E)-farnesyl diphosphate + H2O = Fe(II)-heme o + diphosphate [RHEA:28070]

Pathway: heme O biosynthesis (porphyrin-containing compound metabolism) in Propioniciclava coleopterorum.
